L-tyrosine biosynthesis in Radiobacillus deserti

Class: Amino-acid biosynthesis. Proteins placed by automatic annotation (unreviewed entries).

Sub-pathway: (4-hydroxyphenyl)pyruvate from prephenate (NAD(+) route)
Step 1 of 1: prephenate dehydrogenase (EC 1.3.1.12). Genes: FN924_09830 (A0A516KGH0)
  prephenate + NAD(+) = 3-(4-hydroxyphenyl)pyruvate + CO2 + NADH [RHEA:13869]
